L-threonine biosynthesis in Thermococcus celer Vu 13 = JCM 8558

Class: Amino-acid biosynthesis. Proteins placed by automatic annotation (unreviewed entries).

Other members. Genes: A3L02_01055 (A0A218P007)
